# Cationic antimicrobial peptide (CAMP) resistance - Protaetiibacter larvae
KEGG pathway lyk01503
Organism: Protaetiibacter larvae (Prokaryotes > Bacteria > Actinomycetota > Protaetiibacter)
The steps and any description are KEGG's general ones. This genome's genes are matched to them by orthology.
Class: Human Diseases > Drug resistance: antimicrobial

Genes
  FLP23_04480: serine protease [K04771; EC 3.4.21.107]
  FLP23_02920: peptidylprolyl isomerase [K03767; EC 5.2.1.8]
